Organism: Davidia involucrata
Source: MapMan bin assignment (PLAZA 5.0)

Hydrolase acting on ester bond (22):
Dinv07984, Dinv11657, Dinv19391, Dinv21672, Dinv22224, Dinv22225, Dinv24146, Dinv24600, Dinv27907, Dinv29153, Dinv31144, Dinv31628, Dinv34427, Dinv37096, Dinv39180, Dinv39657, Dinv39798, Dinv40147, Dinv40510, Dinv43504, Dinv43630, Dinv43744

Glycosylase (217):
Dinv00088, Dinv00375, Dinv01267, Dinv01818, Dinv02830, Dinv03046, Dinv03870, Dinv03967, Dinv04063, Dinv04123, Dinv07120, Dinv07131, Dinv07700, Dinv07834, Dinv07837, Dinv07838, Dinv07840, Dinv07841, Dinv07843, Dinv07844, Dinv07845, Dinv07846, Dinv08053, Dinv08055, Dinv08821,
Dinv09460, Dinv09849, Dinv09851, Dinv09854, Dinv09855, Dinv09856, Dinv10233, Dinv10907, Dinv11741, Dinv12630, Dinv13044, Dinv13045, Dinv13427, Dinv13428, Dinv13430, Dinv13727, Dinv14181, Dinv14465, Dinv14586, Dinv15038, Dinv15041, Dinv15191, Dinv15277, Dinv15278, Dinv15285,
Dinv15413, Dinv15614, Dinv15954, Dinv15955, Dinv16719, Dinv17006, Dinv17662, Dinv17808, Dinv18102, Dinv18242, Dinv18243, Dinv18403, Dinv18684, Dinv18686, Dinv18757, Dinv18758, Dinv19433, Dinv19465, Dinv19466, Dinv20059, Dinv20060, Dinv20942, Dinv21002, Dinv21094, Dinv21184,
Dinv21436, Dinv21835, Dinv22044, Dinv22087, Dinv22155, Dinv22156, Dinv22158, Dinv22237, Dinv22840, Dinv22889, Dinv23218, Dinv23527, Dinv24367, Dinv24493, Dinv24505, Dinv24758, Dinv24759, Dinv24816, Dinv24831, Dinv24832, Dinv25095, Dinv25096, Dinv25532, Dinv25536, Dinv25619,
Dinv25907, Dinv26016, Dinv26057, Dinv26337, Dinv27283, Dinv28386, Dinv28519, Dinv28613, Dinv28614, Dinv28684, Dinv28835, Dinv28974, Dinv29074, Dinv29255, Dinv29543, Dinv29708, Dinv29718, Dinv30300, Dinv30302, Dinv30369, Dinv30586, Dinv30601, Dinv30750, Dinv30928, Dinv31707,
Dinv31971, Dinv32246, Dinv32477, Dinv32506, Dinv32834, Dinv32835, Dinv32836, Dinv33050, Dinv33072, Dinv33080, Dinv33173, Dinv33238, Dinv33364, Dinv33474, Dinv33647, Dinv33648, Dinv33666, Dinv33717, Dinv34083, Dinv34690, Dinv35253, Dinv35351, Dinv36075, Dinv36223, Dinv36224,
Dinv36225, Dinv36226, Dinv36227, Dinv36228, Dinv36229, Dinv36230, Dinv36231, Dinv36310, Dinv36311, Dinv36313, Dinv36504, Dinv36603, Dinv36719, Dinv36765, Dinv37419, Dinv37479, Dinv37540, Dinv37606, Dinv37917, Dinv38103, Dinv38107, Dinv38108, Dinv38119, Dinv38841, Dinv39413,
Dinv39583, Dinv39673, Dinv39678, Dinv39679, Dinv39681, Dinv39749, Dinv39771, Dinv39802, Dinv40289, Dinv41407, Dinv41408, Dinv41409, Dinv41410, Dinv41493, Dinv41511, Dinv41575, Dinv42261, Dinv42317, Dinv42382, Dinv42415, Dinv42439, Dinv42534, Dinv42552, Dinv42671, Dinv42672,
Dinv42895, Dinv42897, Dinv42898, Dinv42955, Dinv43144, Dinv43203, Dinv43204, Dinv43206, Dinv43480, Dinv43481, Dinv43482, Dinv43483, Dinv43484, Dinv43916, Dinv43922, Dinv44339, Dinv44347

Hydrolase acting on ether bond (1):
Dinv38490

Hydrolase acting on peptide bond (26):
Dinv03895 Dinv03893 Dinv00892 Dinv39955 Dinv40660 Dinv00890 Dinv44609 Dinv39568 Dinv13555 Dinv35417 Dinv14751 Dinv42396 Dinv16780 Dinv31033 Dinv06462 Dinv02272 Dinv40291 Dinv06581 Dinv38495 Dinv13649 Dinv01176 Dinv01738 Dinv16758 Dinv19540 Dinv32447
Dinv40688

Hydrolase acting on carbon-nitrogen bond, other than peptide bond (3):
Dinv30579, Dinv33637, Dinv41861

Hydrolase acting on acid anhydride (22):
Dinv10676, Dinv12800, Dinv14563, Dinv14601, Dinv22999, Dinv25920, Dinv27067, Dinv27166, Dinv28765, Dinv28766, Dinv28816, Dinv28824, Dinv29555, Dinv31213, Dinv32255, Dinv32702, Dinv36548, Dinv37031, Dinv37057, Dinv38281, Dinv41532, Dinv43728

MapMan bin: Enzyme classification > EC_3 hydrolases
Identifier: 50.3
Parent bin: Enzyme classification
Child terms with annotated genes: Enzyme classification > EC_3 hydrolases > EC_3.1 hydrolase acting on ester bond (22); Enzyme classification > EC_3 hydrolases > EC_3.2 glycosylase (217); Enzyme classification > EC_3 hydrolases > EC_3.3 hydrolase acting on ether bond (1); Enzyme classification > EC_3 hydrolases > EC_3.4 hydrolase acting on peptide bond (peptidase) (26); Enzyme classification > EC_3 hydrolases > EC_3.5 hydrolase acting on carbon-nitrogen bond, other than peptide bond (3); Enzyme classification > EC_3 hydrolases > EC_3.6 hydrolase acting on acid anhydride (22)
